A KEGG organism pathway
Organism: Hydrogenophaga pseudoflava (Prokaryotes > Bacteria > Betaproteobacteria > Hydrogenophaga)
The steps and any description are KEGG's general ones. This genome's genes are matched to them by orthology.

## Reactions
Acetyl-CoA => Malonyl-CoA. ATP + Acetyl-CoA + HCO3- <=> ADP + Orthophosphate + Malonyl-CoA (R00742, EC 6.4.1.2). Catalysed by acetyl-CoA/propionyl-CoA/long-chain acyl-CoA carboxylase, biotin carboxylase, biotin carboxyl carrier protein: accA5 (HPF_13085).
Malonyl-CoA + Acyl-carrier protein => Malonyl-[acyl-carrier protein]. Malonyl-CoA + Acyl-carrier protein <=> CoA + Malonyl-[acyl-carrier protein] (R01626, EC 2.3.1.39). Catalysed by [acyl-carrier-protein] S-malonyltransferase: fabD (HPF_18710).
Very-long-chain acyl-CoA => Very-long-chain alpha-carboxyacyl-CoA. ATP + Very-long-chain acyl-CoA + HCO3- <=> ADP + Orthophosphate + Very-long-chain alpha-carboxyacyl-CoA (R13256, EC 6.4.1.-). Catalysed by acetyl-CoA/propionyl-CoA/long-chain acyl-CoA carboxylase, biotin carboxylase, biotin carboxyl carrier protein: accA5.
Apo-[acyl-carrier protein] => Acyl-carrier protein. CoA + Apo-[acyl-carrier protein] <=> Adenosine 3',5'-bisphosphate + Acyl-carrier protein (R01625, EC 2.7.8.7). Catalysed by holo-[acyl-carrier protein] synthase: acpS (HPF_18630).

## Other genes on the map
HPF_16310: acyl carrier protein [K02078]
acpP1 (HPF_16320): Acyl carrier protein [K02078]
acpP2 (HPF_18700): Acyl carrier protein [K02078]

## Compounds on the reference map, across all species
Acetyl-CoA; D-Glucose; Malonyl-CoA; Acyl-carrier protein; alpha,alpha-Trehalose; Malonyl-[acyl-carrier protein]; Long-chain acyl-CoA; Apo-[acyl-carrier protein]; Long-chain acyl-[acyl-carrier protein]; Very-long-chain acyl-CoA; Glucose monomycolate; Very-long-chain alpha-carboxyacyl-CoA; Long-chain 3-oxoacyl-[acyl-carrier protein]; Long-chain (3R)-3-hydroxyacyl-[acyl-carrier protein]; Long-chain trans-2-enoyl-[acyl-carrier protein]; Very-long-chain acyl-[acyl-carrier protein]; Very-long-chain 3-oxoacyl-[acyl-carrier protein]; Very-long-chain (3R)-3-hydroxyacyl-[acyl-carrier protein]; Very-long-chain trans-2-enoyl-[acyl-carrier protein]; Ultra-long-chain mono-unsaturated acyl-[acyl-carrier protein]; Ultra-long-chain mono-unsaturated 3-oxo-fatty acyl-[acyl-carrier protein]; Ultra-long-chain mono-unsaturated (3R)-3-hydroxyacyl-[acyl-carrier protein]; Ultra-long-chain mono-unsaturated trans-2-enoyl-[acyl-carrier protein]; Ultra-long-chain di-unsaturated acyl-[acyl-carrier protein]; Ultra-long-chain di-unsaturated 3-oxo-fatty acyl-[acyl-carrier protein]; Ultra-long-chain di-unsaturated (3R)-3-hydroxyacyl-[acyl-carrier protein]; Ultra-long-chain di-unsaturated trans-2-enoyl-[acyl-carrier protein]; Meromycolic acid; Meromycoloyl-[acp Pks13]; Trehalose mycolic-beta-ketoester; Trehalose monomycolate; Trehalose dimycolate; Mycolic acid; mAGP

Name of this pathway: Mycolic acid biosynthesis - Hydrogenophaga pseudoflava
KEGG pathway hpse00074
Class: Metabolism > Lipid metabolism

Mycolic acids are alpha-alkyl, beta-hydroxy long-chain fatty acids, which are essential components of the cell walls of mycobacteria and related bacteria such as Nocardia and Rhodococcus. The structures of mycolic acids are composed of a meromycolic chain and an alpha-branch. Functional groups and carbon chain lengths vary depending on the genus, species and strain levels of bacteria. Corynebacteria also synthesize mycolic acids, called corynomycolic acids, which are shorter and less modified than mycobacterial mycolic acids. In mycobacteria, the biosynthetic pathway starts with de novo synthesis and elongation of fatty acids by FAS I and FAS II, respectively. FAS II products undergo further elongation, desaturation and modification to produce meromycolic acids, while carboxylation of very-long-chain acyl-CoA further elongated by FAS I yields carboxyacyl-CoA (alpha-branch). Mycolic beta-ketoester formed by condensation of the activated meromycolic chain and the carboxylated acyl chain, upon reduction, leads to the mature mycolate, TMM (trehalose monomycolate). Mycolyltransferase (Ag85) then catalyzes the transfer of a mycolate from TMM to the cell wall arabinogalactan and to other TMMs to form mAGP and TDM (trehalose dimycolate), respectively.

## Related pathways
Fatty acid biosynthesis; Starch and sucrose metabolism
